A KEGG organism pathway
Organism: Rhizobium ruizarguesonis (Prokaryotes > Bacteria > Alphaproteobacteria > Rhizobium)
Genes are placed on KEGG's reference pathway by orthology. The organism may not use every step.

## Reactions
* Succinate + Quinone => Fumarate + Hydroquinone. Quinone + Succinate <=> Hydroquinone + Fumarate (R02164, EC 1.3.5.1). Catalysed by succinate dehydrogenase flavoprotein subunit: J3P73_22995; succinate dehydrogenase iron-sulfur subunit: J3P73_22990; succinate dehydrogenase cytochrome b subunit: sdhC (J3P73_23005); succinate dehydrogenase membrane anchor subunit: sdhD (J3P73_23000).
* Ubiquinone + NADH + H+ => Ubiquinol + NAD+. Ubiquinone + NADH + H+ + 4 H+ <=> Ubiquinol + NAD+ + 4 H+ (R11945, EC 7.1.1.2). Catalysed by NADH-quinone oxidoreductase subunit A: J3P73_09525, J3P73_19935; NADH-quinone oxidoreductase subunit B: J3P73_09530, J3P73_19940; NADH-quinone oxidoreductase subunit C: J3P73_09535, J3P73_19945; NADH-quinone oxidoreductase subunit D: J3P73_09540, nuoD (J3P73_19950); NADH-quinone oxidoreductase subunit E: J3P73_09550, J3P73_09560, nuoE (J3P73_19955); NADH-quinone oxidoreductase subunit F: nuoF (J3P73_09555), nuoF (J3P73_19960); NADH-quinone oxidoreductase subunit G: J3P73_09565, nuoG (J3P73_19965); NADH-quinone oxidoreductase subunit H: nuoH (J3P73_09570), nuoH (J3P73_19980); NADH-quinone oxidoreductase subunit I: nuoI (J3P73_09575), J3P73_19975; NADH-quinone oxidoreductase subunit J: J3P73_09580, J3P73_19900; NADH-quinone oxidoreductase subunit K: nuoK (J3P73_09585), nuoK (J3P73_19905); NADH-quinone oxidoreductase subunit L: nuoL (J3P73_09590); NADH-quinone oxidoreductase subunit M: J3P73_09595, J3P73_19925; NADH-quinone oxidoreductase subunit N: nuoN (J3P73_09600), J3P73_19930.

## Other genes on the map
* J3P73_16410: NAD(P)/FAD-dependent oxidoreductase [K03885; EC 1.6.5.9]
* petA (J3P73_17975): ubiquinol-cytochrome c reductase iron-sulfur subunit [K00411; EC 7.1.1.8]
* J3P73_17970: cytochrome b N-terminal domain-containing protein [K00412]
* J3P73_17965: cytochrome c1 [K00413]
* J3P73_05770: heme o synthase [K02257; EC 2.5.1.141]
* cyoD (J3P73_28195): cytochrome o ubiquinol oxidase subunit IV [K02300]
* J3P73_15580: cytochrome C oxidase subunit IV family protein [K02277; EC 7.1.1.9]
* J3P73_05785: cytochrome c oxidase subunit 3 [K02276; EC 7.1.1.9]
* J3P73_15585: heme-copper oxidase subunit III family protein [K02276; EC 7.1.1.9]
* J3P73_15590: cytochrome c oxidase subunit 3 [K02276; EC 7.1.1.9]
* ctaD (J3P73_05765): cytochrome c oxidase subunit I [K02274; EC 7.1.1.9]
* ctaD (J3P73_15595): cytochrome c oxidase subunit I [K02274; EC 7.1.1.9]
* coxB (J3P73_05760): cytochrome c oxidase subunit II [K02275; EC 7.1.1.9]
* J3P73_15600: cytochrome c oxidase subunit II [K02275; EC 7.1.1.9]
* J3P73_05780: cytochrome c oxidase assembly protein [K02258]
* J3P73_09345: COX15/CtaA family protein [K02259; EC 1.17.99.9]
* ccoN (J3P73_03110): cytochrome-c oxidase, cbb3-type subunit I [K00404; EC 7.1.1.9]
* ccoN (J3P73_00670): cytochrome-c oxidase, cbb3-type subunit I [K00404; EC 7.1.1.9]
* ccoN (J3P73_36135): cytochrome-c oxidase, cbb3-type subunit I [K00404; EC 7.1.1.9]
* ccoO (J3P73_03105): cytochrome-c oxidase, cbb3-type subunit II [K00405]
* ccoO (J3P73_00665): cytochrome-c oxidase, cbb3-type subunit II [K00405]
* ccoO (J3P73_36130): cytochrome-c oxidase, cbb3-type subunit II [K00405]
* J3P73_03100: CcoQ/FixQ family Cbb3-type cytochrome c oxidase assembly chaperone [K00407]
* J3P73_00660: CcoQ/FixQ family Cbb3-type cytochrome c oxidase assembly chaperone [K00407]
* J3P73_36125: CcoQ/FixQ family Cbb3-type cytochrome c oxidase assembly chaperone [K00407]
* ccoP (J3P73_03095): cytochrome-c oxidase, cbb3-type subunit III [K00406]
* ccoP (J3P73_36120): cytochrome-c oxidase, cbb3-type subunit III [K00406]
* cyoC (J3P73_28200): cytochrome o ubiquinol oxidase subunit III [K02299]
* cyoB (J3P73_28205): cytochrome o ubiquinol oxidase subunit I [K02298; EC 7.1.1.3]
* cyoA (J3P73_28210): ubiquinol oxidase subunit II [K02297; EC 7.1.1.3]
* J3P73_32635: cytochrome ubiquinol oxidase subunit I [K00425; EC 7.1.1.7]
* cydB (J3P73_32630): cytochrome d ubiquinol oxidase subunit II [K00426; EC 7.1.1.7]
* cydX (J3P73_32625): cytochrome bd-I oxidase subunit CydX [K00424; EC 7.1.1.7]
* J3P73_00960: cytochrome c family protein [K08738]
* J3P73_15605: cytochrome c family protein [K08738]
* J3P73_22820: F0F1 ATP synthase subunit alpha [K02111; EC 7.1.2.2, 7.2.2.1]
* atpD (J3P73_22810): F0F1 ATP synthase subunit beta [K02112; EC 7.1.2.2, 7.2.2.1]
* J3P73_22815: F0F1 ATP synthase subunit gamma [K02115]
* J3P73_22825: F0F1 ATP synthase subunit delta [K02113]
* J3P73_22800: F0F1 ATP synthase subunit epsilon [K02114]
* J3P73_05285: F0F1 ATP synthase subunit A [K02108]
* J3P73_05295: F0F1 ATP synthase subunit B [K02109]
* J3P73_05300: F0F1 ATP synthase subunit B [K02109]
* J3P73_05290: F0F1 ATP synthase subunit C [K02110]
* ppa (J3P73_23265): inorganic diphosphatase [K01507; EC 3.6.1.1]
* J3P73_08960: RNA degradosome polyphosphate kinase [K00937; EC 2.7.4.1]
* ppk2 (J3P73_03130): polyphosphate kinase 2 [K22468; EC 2.7.4.34]
* ppk2 (J3P73_14575): polyphosphate kinase 2 [K22468; EC 2.7.4.34]
* ppk2 (J3P73_34135): polyphosphate kinase 2 [K22468; EC 2.7.4.34]

This pathway is Oxidative phosphorylation - Rhizobium ruizarguesonis.
KEGG pathway rrg00190
Class: Metabolism > Energy metabolism

## Modules complete in this genome
* Cytochrome c oxidase, cbb3-type (M00156)
* Cytochrome bd ubiquinol oxidase (M00153)
* NADH:quinone oxidoreductase, prokaryotes (M00144)
* Succinate dehydrogenase, prokaryotes (M00149)
* Cytochrome bc1 complex respiratory unit (M00151)
* Cytochrome c oxidase, prokaryotes (M00155)
* Cytochrome o ubiquinol oxidase (M00417)
* F-type ATPase, prokaryotes and chloroplasts (M00157)
